Pathway: Valine, leucine and isoleucine degradation - Quatrionicoccus australiensis
KEGG pathway qau00280
Organism: Quatrionicoccus australiensis (Prokaryotes > Bacteria > Betaproteobacteria > Quatrionicoccus)
Genes are placed on KEGG's reference pathway by orthology. The organism may not use every step.
Class: Metabolism > Amino acid metabolism

Leucine degradation, leucine => acetoacetate + acetyl-CoA (module M00036, partly present)
Step 1: L-Leucine <=> 4-Methyl-2-oxopentanoate. L-Leucine + 2-Oxoglutarate <=> 4-Methyl-2-oxopentanoate + L-Glutamate (R01090, EC 2.6.1.42). Catalysed by branched-chain amino acid aminotransferase: KI612_05385.
Step 2: 4-Methyl-2-oxopentanoate + Enzyme N6-(lipoyl)lysine => [Dihydrolipoyllysine-residue (2-methylpropanoyl)transferase] S-(3-methylbutanoyl)dihydrolipoyllysine. Reaction R07601 then R07602. No gene is listed for this step.
Step 3: [Dihydrolipoyllysine-residue (2-methylpropanoyl)transferase] S-(3-methylbutanoyl)dihydrolipoyllysine => 3-Methylbutanoyl-CoA + Enzyme N6-(dihydrolipoyl)lysine. Reaction R04097. No gene is listed for this step.
Step 4: Enzyme N6-(dihydrolipoyl)lysine => Enzyme N6-(lipoyl)lysine. Enzyme N6-(dihydrolipoyl)lysine + NAD+ <=> Enzyme N6-(lipoyl)lysine + NADH + H+ (R07618, EC 1.8.1.4). Catalysed by dihydrolipoyl dehydrogenase: lpdA (KI612_07795), lpdA (KI612_18045).
Step 5: From the product of step 3: 3-Methylbutanoyl-CoA => 3-Methylcrotonyl-CoA. 3-Methylbutanoyl-CoA + FAD <=> 3-Methylcrotonyl-CoA + FADH2 (R04095, EC 1.3.8.4). Catalysed by isovaleryl-CoA dehydrogenase: KI612_00430.
Step 6: 3-Methylcrotonyl-CoA => 3-Methylglutaconyl-CoA. ATP + 3-Methylcrotonyl-CoA + HCO3- <=> ADP + Orthophosphate + 3-Methylglutaconyl-CoA (R04138, EC 6.4.1.4). Catalysed by 3-methylcrotonyl-CoA carboxylase alpha subunit: KI612_00385; 3-methylcrotonyl-CoA carboxylase beta subunit: KI612_00400.
Step 7: 3-Methylglutaconyl-CoA <=> (S)-3-Hydroxy-3-methylglutaryl-CoA. (S)-3-Hydroxy-3-methylglutaryl-CoA <=> 3-Methylglutaconyl-CoA + H2O (R02085, EC 4.2.1.18). Catalysed by methylglutaconyl-CoA hydratase: KI612_00390, KI612_07155.
Step 8: (S)-3-Hydroxy-3-methylglutaryl-CoA => Acetoacetate. (S)-3-Hydroxy-3-methylglutaryl-CoA <=> Acetyl-CoA + Acetoacetate (R01360, EC 4.1.3.4). Catalysed by hydroxymethylglutaryl-CoA lyase: KI612_00375.

Propanoyl-CoA metabolism, propanoyl-CoA => succinyl-CoA (module M00741, partly present)
Step 1: Propanoyl-CoA => (S)-Methylmalonyl-CoA. ATP + Propanoyl-CoA + HCO3- <=> ADP + Orthophosphate + (S)-Methylmalonyl-CoA (R01859, EC 6.4.1.3). Catalysed by propionyl-CoA carboxylase alpha subunit: KI612_19005; propionyl-CoA carboxylase beta subunit: KI612_19010.
Step 2: (S)-Methylmalonyl-CoA <=> (R)-Methylmalonyl-CoA. Reaction R02765. No gene is listed for this step.
Step 3: (R)-Methylmalonyl-CoA <=> Succinyl-CoA (R00833, EC 5.4.99.2). Catalysed by methylmalonyl-CoA mutase: scpA (KI612_19020).

Further reactions
(S)-2-Methylbutanoyl-CoA => 2-Methylbut-2-enoyl-CoA. (S)-2-Methylbutanoyl-CoA + Acceptor <=> 2-Methylbut-2-enoyl-CoA + Reduced acceptor (R03172, EC 1.3.8.1). Catalysed by butyryl-CoA dehydrogenase: KI612_00415.
2-Methylbut-2-enoyl-CoA => (2S,3S)-3-Hydroxy-2-methylbutanoyl-CoA. (2S,3S)-3-Hydroxy-2-methylbutanoyl-CoA <=> 2-Methylbut-2-enoyl-CoA + H2O (R04204, EC 4.2.1.17). Catalysed by enoyl-CoA hydratase: KI612_00790, KI612_07160; 3-hydroxyacyl-CoA dehydrogenase / enoyl-CoA hydratase / 3-hydroxybutyryl-CoA epimerase: KI612_13305.
(2S,3S)-3-Hydroxy-2-methylbutanoyl-CoA <=> 2-Methylacetoacetyl-CoA. (2S,3S)-3-Hydroxy-2-methylbutanoyl-CoA + NAD+ <=> 2-Methylacetoacetyl-CoA + NADH + H+ (R04203, EC 1.1.1.35). Catalysed by 3-hydroxyacyl-CoA dehydrogenase / enoyl-CoA hydratase / 3-hydroxybutyryl-CoA epimerase: KI612_13305.
2-Methylacetoacetyl-CoA => Propanoyl-CoA + Acetyl-CoA. Propanoyl-CoA + Acetyl-CoA <=> CoA + 2-Methylacetoacetyl-CoA (R00927, EC 2.3.1.16). Catalysed by acetyl-CoA acyltransferase: KI612_12325, KI612_13215.
Acetyl-CoA <=> Acetoacetyl-CoA. 2 Acetyl-CoA <=> CoA + Acetoacetyl-CoA (R00238, EC 2.3.1.16, 2.3.1.9). Catalysed by acetyl-CoA C-acetyltransferase: KI612_00420, KI612_06465, KI612_13315; acetyl-CoA acyltransferase: KI612_12325, KI612_13215.
2-Methylpropanoyl-CoA => 2-Methylprop-2-enoyl-CoA. 2-Methylpropanoyl-CoA + Acceptor <=> 2-Methylprop-2-enoyl-CoA + Reduced acceptor (R02661, EC 1.3.8.1). Catalysed by butyryl-CoA dehydrogenase: KI612_00415.
2-Methylprop-2-enoyl-CoA => (S)-3-Hydroxyisobutyryl-CoA. 2-Methylprop-2-enoyl-CoA + H2O <=> (S)-3-Hydroxyisobutyryl-CoA (R04224, EC 4.2.1.17). Catalysed by enoyl-CoA hydratase: KI612_00790, KI612_07160; 3-hydroxyacyl-CoA dehydrogenase / enoyl-CoA hydratase / 3-hydroxybutyryl-CoA epimerase: KI612_13305.
3-Methylcrotonyl-CoA <=> 3-Hydroxyisovaleryl-CoA. 3-Hydroxyisovaleryl-CoA <=> 3-Methylcrotonyl-CoA + H2O (R04137, EC 4.2.1.17). Catalysed by enoyl-CoA hydratase: KI612_00790, KI612_07160; 3-hydroxyacyl-CoA dehydrogenase / enoyl-CoA hydratase / 3-hydroxybutyryl-CoA epimerase: KI612_13305.
Acetoacetate => Acetoacetyl-CoA. ATP + Acetoacetate + CoA <=> AMP + Diphosphate + Acetoacetyl-CoA (R01357, EC 6.2.1.16). Catalysed by acetoacetyl-CoA synthetase: KI612_00795.
L-Valine <=> 3-Methyl-2-oxobutanoic acid. L-Valine + 2-Oxoglutarate <=> 3-Methyl-2-oxobutanoic acid + L-Glutamate (R01214, EC 2.6.1.42). Catalysed by branched-chain amino acid aminotransferase: KI612_05385.
L-Isoleucine <=> (S)-3-Methyl-2-oxopentanoic acid. L-Isoleucine + 2-Oxoglutarate <=> (S)-3-Methyl-2-oxopentanoic acid + L-Glutamate (R02199, EC 2.6.1.42). Catalysed by branched-chain amino acid aminotransferase: KI612_05385.

Compounds on the reference map, across all species
Acetyl-CoA; Thiamin diphosphate; Succinyl-CoA; Propanoyl-CoA; L-Leucine; 3-Methyl-2-oxobutanoic acid; Acetoacetate; L-Valine; 4-Methyl-2-oxopentanoate; Acetoacetyl-CoA; 2-Methyl-3-oxopropanoate; (S)-3-Hydroxy-3-methylglutaryl-CoA; L-Isoleucine; 2-Methylpropanoyl-CoA; (S)-3-Methyl-2-oxopentanoic acid; (S)-Methylmalonyl-CoA; (R)-3-Amino-2-methylpropanoate; (R)-Methylmalonyl-CoA; Methylmalonate; 3-Methylbutanoyl-CoA; 3-Methylcrotonyl-CoA; 3-Methylglutaconyl-CoA; L-3-Aminoisobutanoate; 2-Methylacetoacetyl-CoA; 2-Methylbut-2-enoyl-CoA; 2-Methylprop-2-enoyl-CoA; (2S,3S)-3-Hydroxy-2-methylbutanoyl-CoA; Branched chain fatty acid; 3-Hydroxyisovaleryl-CoA; (S)-3-Hydroxyisobutyryl-CoA; (S)-3-Hydroxyisobutyrate; (S)-Methylmalonate semialdehyde; Enzyme N6-(lipoyl)lysine; Enzyme N6-(dihydrolipoyl)lysine; 3-Methyl-1-hydroxybutyl-ThPP; [Dihydrolipoyllysine-residue (2-methylpropanoyl)transferase] S-(3-methylbutanoyl)dihydrolipoyllysine; 2-Methyl-1-hydroxypropyl-ThPP; [Dihydrolipoyllysine-residue (2-methylpropanoyl)transferase] S-(2-methylpropanoyl)dihydrolipoyllysine; 2-Methyl-1-hydroxybutyl-ThPP; [Dihydrolipoyllysine-residue (2-methylpropanoyl)transferase] S-(2-methylbutanoyl)dihydrolipoyllysine; (S)-2-Methylbutanoyl-CoA; 3-Hydroxyisovalerate

Related pathways
Citrate cycle (TCA cycle); Pyrimidine metabolism; Valine, leucine and isoleucine biosynthesis; Propanoate metabolism; Terpenoid backbone biosynthesis
